Phospholipid metabolism in Galbula dea

Class: Lipid metabolism. Proteins placed by automatic annotation (unreviewed entries).

Member: phosphatidate phosphatase (EC 3.1.3.4); diacylglycerol diphosphate phosphatase (EC 3.6.1.75); 2-lysophosphatidate phosphatase (EC 3.1.3.106). Genes: Plpp1 (GALDEA_R10475, A0A7K9SW79)
  a 1,2-diacyl-sn-glycero-3-phosphate + H2O = a 1,2-diacyl-sn-glycerol + phosphate [RHEA:27429]
  an N-acylsphing-4-enine 1-phosphate + H2O = an N-acylsphing-4-enine + phosphate [RHEA:33743]
  (9Z)-octadecenoyl-sn-glycero-3-phosphate + H2O = (9Z-octadecenoyl)-glycerol + phosphate [RHEA:50884]
  sphing-4-enine 1-phosphate + H2O = sphing-4-enine + phosphate [RHEA:27518]
  N-(9Z-octadecenoyl)-ethanolamine phosphate + H2O = N-(9Z-octadecenoyl) ethanolamine + phosphate [RHEA:62160]
  1,2-di-(9Z-octadecenoyl)-sn-glycero-3-phosphate + H2O = 1,2-di-(9Z-octadecenoyl)-sn-glycerol + phosphate [RHEA:43244]
  a monoacyl-sn-glycero-3-phosphate + H2O = a monoacylglycerol + phosphate [RHEA:46736]
  1,2-dihexadecanoyl-sn-glycero-3-phosphate + H2O = 1,2-dihexadecanoyl-sn-glycerol + phosphate [RHEA:43236]
  N-(octanoyl)-sphing-4-enine-1-phosphate + H2O = N-octanoylsphing-4-enine + phosphate [RHEA:62040]
  a 1,2-diacyl-sn-glycerol 3-diphosphate + H2O = a 1,2-diacyl-sn-glycero-3-phosphate + phosphate + H(+) [RHEA:27449]
  1-(9Z-octadecenoyl)-sn-glycero-3-phosphate + H2O = 1-(9Z-octadecenoyl)-sn-glycerol + phosphate [RHEA:39835]
  a 1-acyl-sn-glycero-3-phosphate + H2O = a 1-acyl-sn-glycerol + phosphate [RHEA:33155]
  1-hexadecanoyl-2-(9Z-octadecenoyl)-sn-glycero-3-phosphate + H2O = 1-hexadecanoyl-2-(9Z-octadecenoyl)-sn-glycerol + phosphate [RHEA:41255]
Other members. Genes: Plpp4 (GALDEA_R05250, A0A7K9SNW9), Lpcat1 (GALDEA_R05217, A0A7K9TGS0), Plpp5 (GALDEA_R09491, A0A7K9TH92)
